A KEGG organism pathway
Organism: Frondihabitans sp. PAMC 28766 (Prokaryotes > Bacteria > Actinomycetota > Frondihabitans)
The steps and any description are KEGG's general ones. This genome's genes are matched to them by orthology.

[Reactions]
- OPC8-CoA => trans-2-Enoyl-OPC8-CoA. OPC8-CoA + FAD <=> trans-2-Enoyl-OPC8-CoA + FADH2 (R07888, EC 1.3.3.6). Catalysed by acyl-CoA oxidase: AX769_12310.
- 3-Oxo-OPC8-CoA => OPC6-CoA. OPC6-CoA + Acetyl-CoA <=> CoA + 3-Oxo-OPC8-CoA (R07891, EC 2.3.1.16). Catalysed by acetyl-CoA acyltransferase: AX769_18990.
- OPC6-CoA => trans-2-Enoyl-OPC6-CoA. OPC6-CoA + FAD <=> trans-2-Enoyl-OPC6-CoA + FADH2 (R07892, EC 1.3.3.6). Catalysed by acyl-CoA oxidase: AX769_12310.
- 3-Oxo-OPC6-CoA => OPC4-CoA. OPC4-CoA + Acetyl-CoA <=> CoA + 3-Oxo-OPC6-CoA (R07895, EC 2.3.1.16). Catalysed by acetyl-CoA acyltransferase: AX769_18990.
- OPC4-CoA => trans-2-Enoyl-OPC4-CoA. OPC4-CoA + FAD <=> trans-2-Enoyl-OPC4-CoA + FADH2 (R07896, EC 1.3.3.6). Catalysed by acyl-CoA oxidase: AX769_12310.
- 3-Oxo-OPC4-CoA => (+)-7-Isojasmonic acid CoA. (+)-7-Isojasmonic acid CoA + Acetyl-CoA <=> CoA + 3-Oxo-OPC4-CoA (R07899, EC 2.3.1.16). Catalysed by acetyl-CoA acyltransferase: AX769_18990.

This pathway is alpha-Linolenic acid metabolism - Frondihabitans sp. PAMC 28766.
KEGG pathway frp00592
Class: Metabolism > Lipid metabolism
